L-histidine biosynthesis in Flavobacterium hercynium

Class: Amino-acid biosynthesis. Proteins placed by automatic annotation (unreviewed entries).

Sub-pathway: L-histidine from 5-phospho-alpha-D-ribose 1-diphosphate
Step 1 of 9: ATP phosphoribosyltransferase (EC 2.4.2.17). Genes: hisG (B0A66_15485, A0A226H4D0)
  1-(5-phospho-beta-D-ribosyl)-ATP + diphosphate = 5-phospho-alpha-D-ribose 1-diphosphate + ATP [RHEA:18473]
Step 3 of 9: phosphoribosyl-AMP cyclohydrolase (EC 3.5.4.19); phosphoribosyl-ATP diphosphatase (EC 3.6.1.31). Genes: hisI (B0A66_15525, A0A226H233)
  1-(5-phospho-beta-D-ribosyl)-5'-AMP + H2O = 1-(5-phospho-beta-D-ribosyl)-5-[(5-phospho-beta-D-ribosylamino)methylideneamino]imidazole-4-carboxamide [RHEA:20049]
  1-(5-phospho-beta-D-ribosyl)-ATP + H2O = 1-(5-phospho-beta-D-ribosyl)-5'-AMP + diphosphate + H(+) [RHEA:22828]
Step 4 of 9: 1-(5-phosphoribosyl)-5-[(5-phosphoribosylamino)methylideneamino]imidazole-4-carboxamide isomerase (EC 5.3.1.16). Genes: hisA (B0A66_15515, A0A226H2C6)
  1-(5-phospho-beta-D-ribosyl)-5-[(5-phospho-beta-D-ribosylamino)methylideneamino]imidazole-4-carboxamide = 5-[(5-phospho-1-deoxy-D-ribulos-1-ylimino)methylamino]-1-(5-phospho-beta-D-ribosyl)imidazole-4-carboxamide [RHEA:15469]
Step 5 of 9: imidazole glycerol-phosphate synthase (EC 4.3.2.10). Genes: hisF (B0A66_15520, A0A226H3V5)
  5-[(5-phospho-1-deoxy-D-ribulos-1-ylimino)methylamino]-1-(5-phospho-beta-D-ribosyl)imidazole-4-carboxamide + L-glutamine = D-erythro-1-(imidazol-4-yl)glycerol 3-phosphate + 5-amino-1-(5-phospho-beta-D-ribosyl)imidazole-4-carboxamide + L-glutamate + H(+) [RHEA:24793]
Step 5 of 9: imidazole glycerol-phosphate synthase (EC 4.3.2.10); glutaminase (EC 3.5.1.2). Genes: hisH (B0A66_15510, A0A226H2R9)
  5-[(5-phospho-1-deoxy-D-ribulos-1-ylimino)methylamino]-1-(5-phospho-beta-D-ribosyl)imidazole-4-carboxamide + L-glutamine = D-erythro-1-(imidazol-4-yl)glycerol 3-phosphate + 5-amino-1-(5-phospho-beta-D-ribosyl)imidazole-4-carboxamide + L-glutamate + H(+) [RHEA:24793]
  L-glutamine + H2O = L-glutamate + NH4(+) [RHEA:15889]
Step 6 of 9: imidazoleglycerol-phosphate dehydratase (EC 4.2.1.19); histidinol-phosphatase (EC 3.1.3.15). Genes: hisB (B0A66_15505, A0A226H264)
  D-erythro-1-(imidazol-4-yl)glycerol 3-phosphate = 3-(imidazol-4-yl)-2-oxopropyl phosphate + H2O [RHEA:11040]
  L-histidinol phosphate + H2O = L-histidinol + phosphate [RHEA:14465]
Step 7 of 9: histidinol-phosphate transaminase (EC 2.6.1.9). Genes: hisC (B0A66_15495, A0A226H2A5)
  L-histidinol phosphate + 2-oxoglutarate = 3-(imidazol-4-yl)-2-oxopropyl phosphate + L-glutamate [RHEA:23744]
Step 9 of 9: histidinol dehydrogenase (EC 1.1.1.23). Genes: hisD (B0A66_15490, A0A226H3U8)
  L-histidinol + 2 NAD(+) + H2O = L-histidine + 2 NADH + 3 H(+) [RHEA:20641]
